One subsystem of SRR22360832_bin.23 (ParkinsonLab/Chicken_microbiome), a genome-scale metabolic model of Candidatus Scatosoma pullistercoris: 9 reactions and 2 genes.

1. alpha-D-Glucose 1-phosphate 1,6-phosphomutase, EC 5.4.2.2, 2.7.5.1
   Glucose-1-phosphate <-> D-glucose-6-phosphate  (cytosol)
   KEGG R08639; MetaNetX MNXR102548

2. D-glucose-6-phosphate aldose-ketose-isomerase, EC 5.3.1.9
   D-glucose-6-phosphate <-> D-fructose-6-phosphate  (cytosol)
   Genes: k141_138157_22_1155
   KEGG R00771; MetaNetX MNXR106678

3. beta-D-Glucose 6-phosphate ketol-isomerase, EC 5.3.1.9
   beta-D-Glucose 6-phosphate <-> D-fructose-6-phosphate  (cytosol)
   Genes: k141_138157_22_1155

4. alpha-D-Glucose 6-phosphate ketol-isomerase, EC 5.3.1.9
   D-glucose-6-phosphate <-> beta-D-Glucose 6-phosphate  (cytosol)
   Genes: k141_138157_22_1155

5. alpha-D-glucose 1,6-phosphomutase, EC 5.4.2.2, 2.7.5.1
   Glucose-1-phosphate <-> beta-D-Glucose 6-phosphate  (cytosol)

6. D-Ribose 1,5-phosphomutase, EC 5.4.2.7, 2.7.5.6
   Ribose 1-phosphate <-> ribose-5-phosphate  (cytosol)
   Genes: k141_249701_3089_4231
   MetaNetX MNXR106810

7. alpha-D-Hexose 1-phosphate 1,6-phosphomutase, EC 5.4.2.2, 2.7.5.1
   alpha-D-Hexose 1-phosphate <-> alpha-D-Hexose 6-phosphate  (cytosol)
   KEGG R03319; MetaNetX MNXR108091

8. D-Ribose 1,5-phosphomutase, EC 5.4.2.7, 2.7.5.6
   Ribose 1-phosphate <-> alpha-D-Ribose 5-phosphate  (cytosol)
   Genes: k141_249701_3089_4231

9. alpha-D-Glucose 6-phosphate ketol-isomerase, EC 5.3.1.9
   6-O-phosphonato-alpha-D-glucopyranose <-> 6-O-phosphonato-beta-D-fructofuranose  (cytosol)
   Genes: k141_138157_22_1155

Subsystem: sucrose degradation IV (sucrose phosphorylase)